MapMan bin: Phytohormone action > abscisic acid > perception and signalling > signal transducer (SDIR1)
Species: Aegilops tauschii
Database: MapMan bin assignment (PLAZA 5.0)
Identifier: 11.1.2.5
Parent bin: Phytohormone action > abscisic acid > perception and signalling

Genes assigned to this bin (1):
- AET4Gv20534400
